Tricarboxylic acid cycle in Bradyrhizobium nitroreducens

Class: Carbohydrate metabolism. Proteins placed by automatic annotation (unreviewed entries).

Sub-pathway: isocitrate from oxaloacetate
Step 1 of 2: citrate synthase (unknown stereospecificity) (EC 2.3.3.16); citrate (Si)-synthase (EC 2.3.3.1). Genes: TSA1_27000 (A0A2M6UHJ6), gltA (TSA1_30660, A0A2M6UJA5)
  oxaloacetate + acetyl-CoA + H2O = citrate + CoA + H(+) [RHEA:16845]
Step 2 of 2: aconitate hydratase (EC 4.2.1.3); 2-methylisocitrate dehydratase (EC 4.2.1.99). Genes: TSA1_28215 (A0A2M6UHX2)
  citrate = D-threo-isocitrate [RHEA:10336]
  (2S,3R)-3-hydroxybutane-1,2,3-tricarboxylate = 2-methyl-cis-aconitate + H2O [RHEA:17941]

Sub-pathway: succinate from succinyl-CoA (ligase route)
Step 1 of 1: succinate--CoA ligase (ADP-forming) (EC 6.2.1.5); succinate--CoA ligase (GDP-forming) (EC 6.2.1.4). Genes: sucD (TSA1_28295, A0A2M6UHY0)
  succinate + ATP + CoA = succinyl-CoA + ADP + phosphate [RHEA:17661]
  GTP + succinate + CoA = succinyl-CoA + GDP + phosphate [RHEA:22120]
Step 1 of 1: succinate--CoA ligase (ADP-forming) (EC 6.2.1.5); succinate--CoA ligase (GDP-forming) (EC 6.2.1.4); malate--CoA ligase (EC 6.2.1.9). Genes: sucC (TSA1_28285, A0A2M6UHY3)
  succinate + ATP + CoA = succinyl-CoA + ADP + phosphate [RHEA:17661]
  GTP + succinate + CoA = succinyl-CoA + GDP + phosphate [RHEA:22120]
  (S)-malate + ATP + CoA = (S)-malyl-CoA + ADP + phosphate [RHEA:26193]

Sub-pathway: fumarate from succinate (eukaryal route)
Step 1 of 1: succinate dehydrogenase (EC 1.3.5.1). Genes: TSA1_13790 (A0A2M6UAT1), TSA1_13795 (A0A2M6UB36)
  a quinone + succinate = fumarate + a quinol [RHEA:40523]

Sub-pathway: (S)-malate from fumarate
Step 1 of 1: fumarate hydratase (EC 4.2.1.2). Genes: fumC (TSA1_14860, A0A2M6UBB7), fumC (TSA1_36020, A0A2N9WJP4)
  (S)-malate = fumarate + H2O [RHEA:12460]

Not placed at a step:
Other members. Genes: TSA1_13800 (A0A2M6UAS4), TSA1_27005 (A0A2M6UHB4)
